# Methane metabolism - Geoalkalibacter halelectricus
KEGG pathway ghc00680
Organism: Geoalkalibacter halelectricus (Prokaryotes > Bacteria > Thermodesulfobacteriota > Geoalkalibacter)
Projected from a reference pathway through KEGG orthologs, so not all of it need apply to this organism.
Class: Metabolism > Energy metabolism

[Formaldehyde assimilation, xylulose monophosphate pathway (module M00344, partly present)]
1) Formaldehyde => Glycerone. Reaction R01440. No gene is listed for this step.
2) Glycerone => Glycerone phosphate. Reaction R01011. No gene is listed for this step.
3) Glycerone phosphate <=> D-Fructose 1,6-bisphosphate. D-Fructose 1,6-bisphosphate <=> Glycerone phosphate + D-Glyceraldehyde 3-phosphate (R01068, EC 4.1.2.13). Catalysed by fructose-bisphosphate aldolase, class II: L9S41_00585; fructose-bisphosphate aldolase, class I: L9S41_10880.
4) D-Fructose 1,6-bisphosphate => D-Fructose 6-phosphate. D-Fructose 1,6-bisphosphate + H2O <=> D-Fructose 6-phosphate + Orthophosphate (R00762, EC 3.1.3.11). Catalysed by fructose-1,6-bisphosphatase II: glpX (L9S41_06155); fructose-1,6-bisphosphatase I: L9S41_07385.

[Further reactions]
  Glycine => L-Serine. 5,10-Methylenetetrahydrofolate + Glycine + H2O <=> Tetrahydrofolate + L-Serine (R00945, EC 2.1.2.1). Catalysed by glycine hydroxymethyltransferase: L9S41_03380.
  2-Phospho-D-glycerate <=> Phosphoenolpyruvate. 2-Phospho-D-glycerate <=> Phosphoenolpyruvate + H2O (R00658, EC 4.2.1.11). Catalysed by enolase 1/2/3: eno (L9S41_10540).
  Phosphoenolpyruvate => Oxaloacetate. Orthophosphate + Oxaloacetate <=> H2O + Phosphoenolpyruvate + CO2 (R00345, EC 4.1.1.31). Catalysed by phosphoenolpyruvate carboxylase: L9S41_04910.
  Oxaloacetate => (S)-Malate. (S)-Malate + NAD+ <=> Oxaloacetate + NADH + H+ (R00342, EC 1.1.1.37). Catalysed by malate dehydrogenase: mdh (L9S41_15725).
  CO2 => Formylmethanofuran. Formylmethanofuran + 2 Oxidized ferredoxin + H2O <=> Methanofuran + 2 Reduced ferredoxin + CO2 + 2 H+ (R03015, EC 1.2.7.12). Catalysed by formylmethanofuran dehydrogenase subunit E: L9S41_14300.
  Acetate <=> Acetyl phosphate. ATP + Acetate <=> ADP + Acetyl phosphate (R00315, EC 2.7.2.1). Catalysed by acetate kinase: L9S41_11240.
  Acetyl phosphate <=> Acetyl-CoA. Acetyl-CoA + Orthophosphate <=> CoA + Acetyl phosphate (R00230, EC 2.3.1.8). Catalysed by phosphate acetyltransferase: pta (L9S41_11235).
  (2R)-3-Sulfolactate => 3-Sulfopyruvate. (2R)-3-Sulfolactate + NAD+ <=> 3-Sulfopyruvate + NADH + H+ (R07136, EC 1.1.1.37). Catalysed by malate dehydrogenase: mdh.
  D-Fructose 6-phosphate => D-Fructose 1,6-bisphosphate. ATP + D-Fructose 6-phosphate <=> ADP + D-Fructose 1,6-bisphosphate (R00756, EC 2.7.1.11). Catalysed by 6-phosphofructokinase 1: pfkA (L9S41_06410); ATP-dependent phosphofructokinase / diphosphate-dependent phosphofructokinase: L9S41_08470.
  3-Phospho-D-glycerate => 3-Phosphonooxypyruvate. 3-Phospho-D-glycerate + NAD+ <=> 3-Phosphonooxypyruvate + NADH + H+ (R01513, EC 1.1.1.95). Catalysed by D-3-phosphoglycerate dehydrogenase / 2-oxoglutarate reductase: serA (L9S41_01110), serA (L9S41_15960).
  L-Serine => 5,10-Methylenetetrahydromethanopterin. L-Serine + 5,6,7,8-Tetrahydromethanopterin <=> 5,10-Methylenetetrahydromethanopterin + Glycine + H2O (R09099, EC 2.1.2.1). Catalysed by glycine hydroxymethyltransferase: L9S41_03380.
  2-Phospho-D-glycerate <=> 3-Phospho-D-glycerate (R01518, EC 5.4.2.12). Catalysed by 2,3-bisphosphoglycerate-independent phosphoglycerate mutase: gpmI (L9S41_01540); 2,3-bisphosphoglycerate-independent phosphoglycerate mutase: L9S41_05720, L9S41_08150.
  CO2 => Formate. Formate + NADP+ <=> CO2 + NADPH + H+ (R00134, EC 1.17.1.10). Catalysed by formate dehydrogenase (NADP+) alpha subunit: L9S41_11605; formate dehydrogenase (NADP+) beta subunit: L9S41_11600.
  Formate => CO2. Formate + NAD+ <=> H+ + CO2 + NADH (R00519, EC 1.17.1.9). Catalysed by formate dehydrogenase major subunit: fdnG (L9S41_14465), fdnG (L9S41_14495); formate dehydrogenase iron-sulfur subunit: L9S41_14470, L9S41_14500; formate dehydrogenase subunit gamma: L9S41_14505.
  Formylmethanofuran => Formate. Formylmethanofuran + H2O <=> Formate + Methanofuran (R08060, EC 1.2.7.12). Catalysed by formylmethanofuran dehydrogenase subunit E: L9S41_14300.
  Pyruvate => Phosphoenolpyruvate. ATP + Pyruvate + H2O <=> AMP + Phosphoenolpyruvate + Orthophosphate (R00199, EC 2.7.9.2). Catalysed by pyruvate, water dikinase: ppsA (L9S41_07945).
  Coenzyme F420 => Reduced coenzyme F420. Coenzyme F420 + Hydrogen <=> Reduced coenzyme F420 (R03025, EC 1.12.98.1). Catalysed by coenzyme F420 hydrogenase subunit beta: L9S41_18155.
  Formaldehyde => Formate + Methanol. 2 Formaldehyde + H2O <=> Formate + Methanol (R00614, EC 1.2.98.1). Catalysed by formaldehyde dismutase / methanol dehydrogenase: L9S41_14580.
